FMN biosynthesis in Paramormyrops kingsleyae

Class: Cofactor biosynthesis. Proteins placed by automatic annotation (unreviewed entries).

Sub-pathway: FMN from riboflavin (ATP route)
Step 1 of 1: riboflavin kinase (EC 2.7.1.26). Genes: ENSPKIG00000019577.1 (A0A3B3Q3N0)
  riboflavin + ATP = FMN + ADP + H(+) [RHEA:14357]
